Folate metabolism in Proteus vulgaris 08MAS1600
Subsystem of AGORA2 Proteus vulgaris 08MAS1600, a genome-scale metabolic model of Proteus vulgaris 08MAS1600, version 2.01. It holds 23 reactions and 19 genes.
Reactions are grouped by the subsystem they have in other AGORA2 strains.

reaction | equation | compartment | EC | gene rule | PMID
4-amino-4-deoxychorismate synthase | chorismate + L-glutamine → 4-amino-4-deoxychorismate + L-glutamate | cytoplasm | 2.6.1.85 | Proteus_vulgaris_08MAS1600__.RAST.CDS.2415 or Proteus_vulgaris_08MAS1600__.RAST.CDS.969 or Proteus_vulgaris_08MAS1600__.RAST.CDS.2072 | -
4-aminobenzoate synthase | 4-amino-4-deoxychorismate → 4-Aminobenzoate + proton + Pyruvate | cytoplasm | 4.1.3.38 | Proteus_vulgaris_08MAS1600__.RAST.CDS.1178 | -
dihydropteroate synthase | 2-Amino-4-hydroxy-6-hydroxymethyl-7,8-dihydropteridine + 4-Aminobenzoate → Dihydropteroate + Water | cytoplasm | 2.5.1.15 | Proteus_vulgaris_08MAS1600__.RAST.CDS.2733 | -
dihydrofolate synthase | ATP + Dihydropteroate + L-glutamate → ADP + 7,8-Dihydrofolate + proton + hydrogenphosphate | cytoplasm | 6.3.2.12 | Proteus_vulgaris_08MAS1600__.RAST.CDS.402 and Proteus_vulgaris_08MAS1600__.RAST.CDS.402 | -
dihydrofolate reductase | 7,8-Dihydrofolate + Nicotinamide adenine dinucleotide phosphate ⇌ Folate + Nicotinamide adenine dinucleotide phosphate - reduced | cytoplasm | 1.5.1.3 | Proteus_vulgaris_08MAS1600__.RAST.CDS.2940 | -
Dihydrofolate Reductase | 7,8-Dihydrofolate + proton + Nicotinamide adenine dinucleotide phosphate - reduced ⇌ Nicotinamide adenine dinucleotide phosphate + 5,6,7,8-Tetrahydrofolate | cytoplasm | 1.5.1.3 | Proteus_vulgaris_08MAS1600__.RAST.CDS.2940 | -
TetrahydrofolateL-glutamate gamma-ligase (ADP-forming) | ATP + L-glutamate + 5,6,7,8-Tetrahydrofolate → ADP + proton + hydrogenphosphate + Tetrahydrofolyl-[Glu](2) | cytoplasm | 6.3.2.17 | Proteus_vulgaris_08MAS1600__.RAST.CDS.402 and Proteus_vulgaris_08MAS1600__.RAST.CDS.402 | -
Formate-Tetrahydrofolate Ligase | ATP + Formate + 5,6,7,8-Tetrahydrofolate → 10-Formyltetrahydrofolate + ADP + hydrogenphosphate | cytoplasm | 6.3.2.17 | Proteus_vulgaris_08MAS1600__.RAST.CDS.1384 | -
Folylpolyglutamate Synthetase (10Fthf) | 10-Formyltetrahydrofolate + ATP + 4 L-glutamate → 10-formyltetrahydrofolate-[Glu](5) + ADP + 3 Water + proton + hydrogenphosphate | cytoplasm | 6.3.2.17 | Proteus_vulgaris_08MAS1600__.RAST.CDS.402 and Proteus_vulgaris_08MAS1600__.RAST.CDS.402 | -
formyltetrahydrofolate deformylase | 10-Formyltetrahydrofolate + Water → Formate + proton + 5,6,7,8-Tetrahydrofolate | cytoplasm | 3.5.1.10 | Proteus_vulgaris_08MAS1600__.RAST.CDS.586 | -
Methenyltetrahydrofolate Cyclohydrolase | Water + 5,10-Methenyltetrahydrofolate ⇌ 10-Formyltetrahydrofolate + proton | cytoplasm | 3.5.4.9 | Proteus_vulgaris_08MAS1600__.RAST.CDS.1384 or (Proteus_vulgaris_08MAS1600__.RAST.CDS.1763 and Proteus_vulgaris_08MAS1600__.RAST.CDS.1763) | -
dihydropteroate synthase | 2-Amino-4-hydroxy-6-hydroxymethyl-7,8-dihydropteridine diphosphate + 4-Aminobenzoate → Dihydropteroate + Diphosphate | cytoplasm | 2.5.1.15 | Proteus_vulgaris_08MAS1600__.RAST.CDS.2733 | -
alkaline phosphatase (Dihydroneopterin) | 7,8-dihydroneopterin 3-triphosphate(4-) + 3 Water → Dihydroneopterin + 2 proton + 3 hydrogenphosphate | cytoplasm | 3.1.3.1 | Proteus_vulgaris_08MAS1600__.RAST.CDS.2842 or Proteus_vulgaris_08MAS1600__.RAST.CDS.2611 or Proteus_vulgaris_08MAS1600__.RAST.CDS.88 | -
dihydroneopterin aldolase | Dihydroneopterin → 2-Amino-4-hydroxy-6-hydroxymethyl-7,8-dihydropteridine + glycolaldehyde | cytoplasm | 4.1.2.25 | Proteus_vulgaris_08MAS1600__.RAST.CDS.2915 | -
2-amino-4-hydroxy-6-hydroxymethyldihydropteridine diphosphokinase | 2-Amino-4-hydroxy-6-hydroxymethyl-7,8-dihydropteridine + ATP → 2-Amino-4-hydroxy-6-hydroxymethyl-7,8-dihydropteridine diphosphate + AMP + proton | cytoplasm | 2.7.6.3 | Proteus_vulgaris_08MAS1600__.RAST.CDS.16 | -
Meso-diaminopimelate D-dehydrogenase | meso-2,6-Diaminoheptanedioate + Water + Nicotinamide adenine dinucleotide phosphate ⇌ proton + L-2-Amino-6-oxopimelate + Nicotinamide adenine dinucleotide phosphate - reduced + Ammonium | cytoplasm | 1.4.1.16 | Proteus_vulgaris_08MAS1600__.RAST.CDS.2466 | -
5-Formethyltetrahydrofolate Cyclo-Ligase | 5-formyltetrahydrofolate(2-) + ATP → ADP + 5,10-Methenyltetrahydrofolate + hydrogenphosphate | cytoplasm | 6.3.3.2 | Proteus_vulgaris_08MAS1600__.RAST.CDS.1902 | -
Methylenetetrahydrofolate Dehydrogenase (NADP) | 5,10-Methylenetetrahydrofolate + Nicotinamide adenine dinucleotide phosphate ⇌ 5,10-Methenyltetrahydrofolate + Nicotinamide adenine dinucleotide phosphate - reduced | cytoplasm | 1.5.1.5 | Proteus_vulgaris_08MAS1600__.RAST.CDS.1763 and Proteus_vulgaris_08MAS1600__.RAST.CDS.1763 | -
methylenetetrahydrofolate reductase NADPH2 | 5-Methyltetrahydrofolate + Nicotinamide adenine dinucleotide phosphate ⇌ 2 proton + 5,10-Methylenetetrahydrofolate + Nicotinamide adenine dinucleotide phosphate - reduced | cytoplasm | 1.5.1.20 | Proteus_vulgaris_08MAS1600__.RAST.CDS.2321 | -
GTP 7, 8-8, 9-Dihydrolase | GTP + Water → Formamidopyrimidine nucleoside triphosphate | cytoplasm | 3.5.4.16 | Proteus_vulgaris_08MAS1600__.RAST.CDS.1413 | -
Formamidopyrimidine Nucleoside Triphosphate 7, 8-8, 9-Dihydrolase | Formamidopyrimidine nucleoside triphosphate + Water → 2,5-Diaminopyrimidine nucleoside triphosphate + Formate + proton | cytoplasm | 3.5.4.16 | Proteus_vulgaris_08MAS1600__.RAST.CDS.1413 | -
GTP 7, 8-8, 9-Dihydrolase | 2,5-Diaminopyrimidine nucleoside triphosphate → 2,5-Diamino-6-(5-triphosphoryl-3,4-trihydroxy-2-oxopentyl)- amino-4-oxopyrimidine | cytoplasm | 3.5.4.16 | Proteus_vulgaris_08MAS1600__.RAST.CDS.1413 | -
2-Amino-4-Hydroxy-6- (Erythro-1, 2, 3-Trihydroxypropyl) Dihydropteridine Triphosphate 7, 8-8, 9-Dihydrolase | 7,8-dihydroneopterin 3-triphosphate(4-) + Water → 2,5-Diamino-6-(5-triphosphoryl-3,4-trihydroxy-2-oxopentyl)- amino-4-oxopyrimidine | cytoplasm | 3.5.4.16 | Proteus_vulgaris_08MAS1600__.RAST.CDS.1413 | -

Genes: Proteus_vulgaris_08MAS1600__.RAST.CDS.1178, Proteus_vulgaris_08MAS1600__.RAST.CDS.2415, Proteus_vulgaris_08MAS1600__.RAST.CDS.969, Proteus_vulgaris_08MAS1600__.RAST.CDS.2072, Proteus_vulgaris_08MAS1600__.RAST.CDS.2842, Proteus_vulgaris_08MAS1600__.RAST.CDS.2611, Proteus_vulgaris_08MAS1600__.RAST.CDS.88, Proteus_vulgaris_08MAS1600__.RAST.CDS.2466, Proteus_vulgaris_08MAS1600__.RAST.CDS.2940, Proteus_vulgaris_08MAS1600__.RAST.CDS.402, Proteus_vulgaris_08MAS1600__.RAST.CDS.2915, Proteus_vulgaris_08MAS1600__.RAST.CDS.2733, Proteus_vulgaris_08MAS1600__.RAST.CDS.1902, Proteus_vulgaris_08MAS1600__.RAST.CDS.586, Proteus_vulgaris_08MAS1600__.RAST.CDS.1384, Proteus_vulgaris_08MAS1600__.RAST.CDS.16, Proteus_vulgaris_08MAS1600__.RAST.CDS.2321, Proteus_vulgaris_08MAS1600__.RAST.CDS.1763, Proteus_vulgaris_08MAS1600__.RAST.CDS.1413